Nitrogen metabolism in Halomonas aestuarii Hb3
Subsystem of EMBL GEMs Halomonas aestuarii Hb3, a genome-scale metabolic model of Halomonas aestuarii Hb3. It holds 12 reactions and 12 genes.
The model file names no subsystems; reactions are grouped by the subsystem or pathway that their identifiers have in BiGG, VMH, KEGG or MetaCyc, so a group may be only a fragment of its pathway.

reaction | equation | compartment | EC | gene rule | PMID
4-(2-Aminoethyl)-1,2-benzenediol:oxygen oxidoreductase(deaminating)(flavin-containing) | Dopamine + H2O + O2 → 3,4-Dihydroxyphenylacetaldehyde + Hydrogen peroxide + Ammonium | periplasm | 1.4.99.4 | - | -
Agmatine deaminase | Agmatine + H2O → H+ + Ammonium + N-Carbamoylputrescine | cytosol | 3.5.3.12 | WP_071941764.1 | -
N-carbamoylputrescine amidohydrolase | 2 H+ + 2 H2O + N-Carbamoylputrescine → Bicarbonate + Ammonium + Putrescine | cytosol | - | WP_071941765.1 | -
Cyanate aminohydrolase | Cyanate + 3 H+ + Bicarbonate → 2 CO2 + Ammonium | cytosol | 4.2.1.104 | WP_071945058.1 | -
Allantoinase | Allantoin + H2O → Allantoate + H+ | cytosol | 3.5.2.5 | WP_071942243.1 | -
Carbamate kinase | ATP + CO2 + Ammonium ⇌ ADP + Carbamoyl phosphate + 2 H+ | cytosol | 2.7.2.2 | WP_071942318.1 | -
GLYCL 2 | CO2 + 5,10-Methylenetetrahydrofolate + NADH + Ammonium → Glycine + NAD+ + 5,6,7,8-Tetrahydrofolate | cytosol | 2.1.2.10 | WP_071941841.1 or WP_071941842.1 or WP_071946341.1 | -
Nitric oxide dioxygenase | NADH + 2 Nitric oxide + 2 O2 → H+ + NAD+ + 2 Nitrate | cytosol | 1.14.12.17 | WP_071943114.1 | -
Ferredoxin-nitrate reductase | 2 H+ + Nitrate + 2 Reduced ferredoxin → H2O + Nitrite + 2 Oxidized ferredoxin | cytosol | 1.7.7.2 | WP_071945430.1 | -
Nitric oxide dioxygenase | NADPH + 2 Nitric oxide + 2 O2 → H+ + NADP+ + 2 Nitrate | cytosol | 1.14.12.17 | WP_071943114.1 | -
Nitric Oxide reductase (cytochrome b) periplasmic | Menaquinol 8 [cytosol] + 2 Nitric oxide [periplasm] → Menaquinone 8 [cytosol] + H2O [periplasm] + Nitrous oxide [periplasm] | several | - | WP_071943080.1 | -
Ureidoglycolate hydrolase | 2 H+ + H2O + (-)-Ureidoglycolate → CO2 + Glyoxylate + 2 Ammonium | cytosol | 3.5.3.19 | WP_071942241.1 | -